# Folate transport and metabolism - Clostridium pasteurianum DSM 525 = ATCC 6013
KEGG pathway cpat04981
Organism: Clostridium pasteurianum DSM 525 = ATCC 6013 (Prokaryotes > Bacteria > Clostridia > Clostridium)
The steps and any description are KEGG's general ones. This genome's genes are matched to them by orthology.
Class: Organismal Systems > Digestive system

[Genes]
CLPA_c26190: 5,10-methenyltetrahydrofolate synthetase [K01934; EC 6.3.3.2]
dfrA (CLPA_c21970): dihydrofolate reductase [K00287; EC 1.5.1.3]
glyA (CLPA_c22130): serine hydroxymethyltransferase [K00600; EC 2.1.2.1]
metH (CLPA_c25080): methionine synthase [K00548; EC 2.1.1.13]
